Organism: Arabidopsis thaliana
Source: MapMan bin assignment (Mercator4 X4, Ensembl Plants 39)

Subcomplex (5):
DWA1, THO1, THO2, THO5, THO7

ALY/Tho4 mRNA-binding adaptor component (4):
- ALY4 (ALWAYS EARLY 4)
- AT1G66260 (RNA-binding (RRM/RBD/RNP motifs) family protein)
- AT5G02530 (RNA-binding (RRM/RBD/RNP motifs) family protein)
- AT5G59950 (RNA-binding (RRM/RBD/RNP motifs) family protein)

UAP56 helicase component (2):
UAP56a UAP56b

CIP29/Tho1 component (1):
- MOS11 (Protein MODIFIER OF SNC1 11)

ZC11A component (1):
- AT2G02160 (CCCH-type zinc finger family protein)

MapMan bin: RNA processing > messenger ribonucleoprotein particle (mRNP) > mRNP export > TREX/THO mRNP trafficking complex
Identifier: 16.9.1.1
Parent bin: RNA processing > messenger ribonucleoprotein particle (mRNP) > mRNP export
Child terms with annotated genes: RNA processing > messenger ribonucleoprotein particle (mRNP) > mRNP export > TREX/THO mRNP trafficking complex > THO subcomplex (5); RNA processing > messenger ribonucleoprotein particle (mRNP) > mRNP export > TREX/THO mRNP trafficking complex > ALY/Tho4 mRNA-binding adaptor component (4); RNA processing > messenger ribonucleoprotein particle (mRNP) > mRNP export > TREX/THO mRNP trafficking complex > UAP56 helicase component (2); RNA processing > messenger ribonucleoprotein particle (mRNP) > mRNP export > TREX/THO mRNP trafficking complex > CIP29/Tho1 component (1); RNA processing > messenger ribonucleoprotein particle (mRNP) > mRNP export > TREX/THO mRNP trafficking complex > ZC11A component (1)
